Organism: Pisum sativum
Source: MapMan bin assignment (PLAZA 5.0)

Genes assigned to this bin (2):
- Psat1g149440
- Psat7g088320

MapMan bin: Photosynthesis > photophosphorylation > photosystem II > repair and reassembly cycle > protease (FtsH2/8)
Identifier: 1.1.1.4.2
Parent bin: Photosynthesis > photophosphorylation > photosystem II > repair and reassembly cycle
